Organism: Capsella grandiflora
Source: PlantRegMap
Method: promoter scan with the factor's binding motif, no further support

Genes with the motif in their promoter (171):
Cagra.1841s0006, Cagra.4395s0013, Cagra.1671s0281, Cagra.9801s0007, Cagra.0450s0025, Cagra.1912s0001, Cagra.2584s0012, Cagra.2636s0011, Cagra.0117s0016, Cagra.0812s0031, Cagra.14166s0001, Cagra.0824s0076, Cagra.0998s0003, Cagra.0004s0013, Cagra.2991s0038, Cagra.0043s0010, Cagra.4701s0003, Cagra.6254s0031, Cagra.11216s0007, Cagra.1718s0012, Cagra.4093s0009, Cagra.4063s0005, Cagra.2848s0051, Cagra.4456s0011, Cagra.9680s0001,
Cagra.4622s0011, Cagra.0612s0101, Cagra.3514s0018, Cagra.0094s0039, Cagra.0133s0023, Cagra.3262s0011, Cagra.11801s0001, Cagra.1189s0027, Cagra.1850s0022, Cagra.11026s0003, Cagra.5641s0061, Cagra.0926s0123, Cagra.2438s0012, Cagra.1383s0032, Cagra.1365s0077, Cagra.3954s0006, Cagra.1206s0002, Cagra.0027s0005, Cagra.6054s0002, Cagra.4894s0001, Cagra.4701s0004, Cagra.3373s0053, Cagra.2178s0005, Cagra.1642s0046, Cagra.6254s0038,
Cagra.0542s0038, Cagra.0542s0030, Cagra.4395s0213, Cagra.1202s0011, Cagra.0922s0007, Cagra.20893s0005, Cagra.10420s0001, Cagra.2252s0021, Cagra.1889s0006, Cagra.4643s0007, Cagra.12167s0001, Cagra.6673s0001, Cagra.3166s0016, Cagra.4399s0012, Cagra.28934s0001, Cagra.2097s0034, Cagra.1968s0008, Cagra.0338s0013, Cagra.2387s0002, Cagra.6207s0004, Cagra.1232s0025, Cagra.0007s0085, Cagra.0263s0023, Cagra.2489s0004, Cagra.15036s0066,
Cagra.0301s0021, Cagra.5862s0014, Cagra.0159s0005, Cagra.1742s0031, Cagra.0133s0080, Cagra.0248s0012, Cagra.8477s0012, Cagra.0736s0020, Cagra.2625s0011, Cagra.14921s0002, Cagra.0612s0070, Cagra.6942s0031, Cagra.4399s0011, Cagra.1725s0027, Cagra.2295s0001, Cagra.10304s0025, Cagra.2471s0036, Cagra.0736s0021, Cagra.0535s0008, Cagra.5541s0001, Cagra.0342s0041, Cagra.4138s0045, Cagra.0805s0003, Cagra.1013s0034, Cagra.1718s0013,
Cagra.1951s0001, Cagra.20893s0002, Cagra.1398s0004, Cagra.15225s0006, Cagra.1262s0025, Cagra.0612s0069, Cagra.1968s0047, Cagra.0407s0009, Cagra.6254s0008, Cagra.1655s0058, Cagra.2636s0020, Cagra.0799s0075, Cagra.0179s0001, Cagra.5120s0008, Cagra.6011s0006, Cagra.3501s0077, Cagra.5211s0002, Cagra.4395s0094, Cagra.1961s0077, Cagra.1443s0003, Cagra.4497s0009, Cagra.0876s0027, Cagra.1202s0004, Cagra.6049s0003, Cagra.4044s0002,
Cagra.11216s0002, Cagra.25265s0001, Cagra.4395s0105, Cagra.1671s0219, Cagra.1189s0026, Cagra.4395s0225, Cagra.4003s0001, Cagra.0096s0018, Cagra.4456s0010, Cagra.1317s0071, Cagra.2350s0038, Cagra.6170s0020, Cagra.6617s0006, Cagra.3527s0055, Cagra.1671s0256, Cagra.2240s0050, Cagra.6943s0010, Cagra.0050s0110, Cagra.0173s0017, Cagra.9490s0018, Cagra.1383s0020, Cagra.4395s0048, Cagra.3954s0005, Cagra.1305s0001, Cagra.0824s0106,
Cagra.0684s0028, Cagra.2117s0074, Cagra.5286s0001, Cagra.1013s0002, Cagra.8996s0015, Cagra.6066s0004, Cagra.1043s0041, Cagra.0664s0071, Cagra.0946s0040, Cagra.3527s0051, Cagra.15150s0001, Cagra.6414s0002, Cagra.4395s0212, Cagra.1300s0001, Cagra.1671s0010, Cagra.1725s0060, Cagra.0824s0074, Cagra.2848s0052, Cagra.1195s0017, Cagra.0917s0059, Cagra.2830s0003

Regulon: Cagra.1504s0014 targets
